A KEGG organism pathway
Organism: Streptomyces citrinus (Prokaryotes > Bacteria > Actinomycetota > Streptomyces)
Derived from the reference map by orthology, which does not show that the pathway is active here.
Only part of this genome's gene assignments is listed here.

## Reactions
1-Hydroxymethylnaphthalene => 1-Naphthaldehyde. 1-Hydroxymethylnaphthalene + NAD+ <=> 1-Naphthaldehyde + NADH + H+ (R06917, EC 1.1.1.1). Catalysed by acetaldehyde dehydrogenase / alcohol dehydrogenase: adhE (V2W30_08385).
(2-Naphthyl)methanol => 2-Naphthaldehyde. (2-Naphthyl)methanol + NAD+ <=> 2-Naphthaldehyde + NADH + H+ (R06927, EC 1.1.1.1). Catalysed by acetaldehyde dehydrogenase / alcohol dehydrogenase: adhE.

This pathway is Naphthalene degradation - Streptomyces citrinus.
KEGG pathway scit00626
Class: Metabolism > Xenobiotics biodegradation and metabolism
